Gut microbiome atlas model msp_0094: Peptidoglycan biosynthesis
Organism: unclassified Roseburia (metagenomic species pangenome msp_0094)
11 reactions.
The model file names no subsystems; reactions are grouped by the subsystem or pathway that their identifiers have in BiGG, VMH, KEGG or MetaCyc, so a group may be only a fragment of its pathway.

reaction | equation | compartment | EC | gene rule | PMID
UDP-N-acetylmuramoyl-L-alanyl-D-glutamyl-L-lysine:alanyl-D-alanine | ATP + Ala-Ala + UDP-N-acetylmuramoyl-L-alanyl-D-glutamyl-L-lysine → ADP + Phosphate + H+ + UDP-N-acetylmuramoyl-L-alanyl-D-glutamyl-L-lysyl-D-alanyl-D-alanine | cytosol | 6.3.2.10 | - | -
UDP-N-acetylmuramoyl-L-alanyl-D-glutamyl-L-lysine:alanyl-D-alanine | ATP + Ala-Ala + UDP-N-acetylmuramoyl-L-alanyl-gamma-D-glutamyl-L-lysine → ADP + Phosphate + H+ + UDPMurAc(oyl-L-Ala-D-gamma-Glu-L-Lys-D-Ala-D-Ala) | cytosol | 6.3.2.10 | - | -
UDPMurAc(oyl-L-Ala-D-gamma-Glu-L-Lys-D-Ala-D-Ala):undecaprenyl- | Undecaprenylphosphate + UDPMurAc(oyl-L-Ala-D-gamma-Glu-L-Lys-D-Ala-D-Ala) ⇌ UMP + MurAc(oyl-L-Ala-D-gamma-Glu-L-Lys-D-Ala-D-Ala)-diphospho- undecaprenol | cytosol | 2.7.8.13 | - | -
UDPMurAc(oyl-L-Ala-D-gamma-Glu-L-Lys-D-Ala-D-Ala):undecaprenyl- | Undecaprenylphosphate + UDP-N-acetylmuramoyl-L-alanyl-D-glutamyl-6-carboxy-L-lysyl-D-alanyl- D-alanine ⇌ UMP + Undecaprenyl-diphospho-N-acetylmuramoyl-L-alanyl-D-glutamyl-meso-2-6-diaminopimeloyl-D-alanyl-D-alanine | cytosol | 2.7.8.13 | - | -
UDP-N-acetylglucosamine-N-acetylmuramyl-(pentapeptide)pyrophosphoryl-undecaprenol N-acetylglucosamine transferase | UDP-N-acetylglucosamine + Undecaprenyl-diphospho-N-acetylmuramoyl-L-alanyl-D-glutamyl-meso-2-6-diaminopimeloyl-D-alanyl-D-alanine ⇌ UDP + Undecaprenyl-diphospho-N-acetylmuramoyl--N-acetylglucosamine-L-ala-D-glu-meso-2-6-diaminopimeloyl-D-ala-D-ala | cytosol | 2.4.1.227 | - | -
UDP-N-acetylglucosamine-N-acetylmuramyl-(pentapeptide)pyrophosphoryl-undecaprenol N-acetylglucosamine transferase | UDP-N-acetylglucosamine + MurAc(oyl-L-Ala-D-gamma-Glu-L-Lys-D-Ala-D-Ala)-diphospho- undecaprenol ⇌ UDP + Undecaprenyl-diphospho-N-acetylmuramoyl-(N-acetylglucosamine)-L-alanyl-gamma-D-glutamyl-L-lysyl-D-alanyl-D-alanine | cytosol | 2.4.1.227 | - | -
Undecaprenyl-diphospho-N-acetylmuramoyl-(N-acetylglucosamine)- | ATP + NH3 + Undecaprenyl-diphospho-N-acetylmuramoyl-(N-acetylglucosamine)-L-alanyl-gamma-D-glutamyl-L-lysyl-D-alanyl-D-alanine → ADP + Phosphate + H+ + Undecaprenyl-diphospho-N-acetylmuramoyl-(N-acetylglucosamine)-L-alanyl-D-isoglutaminyl-L-lysyl-D-alanyl-D-alanine | cytosol | 6.3.1.2 | - | -
glycyl-tRNA:undecaprenyl-diphospho-N-acetylmuramoyl-(N-acetylglucosamine)-L-alanyl-D-isoglutaminyl-L-lysyl-D-alanyl-D-alanine N6-glycyltransferase | Undecaprenyl-diphospho-N-acetylmuramoyl-(N-acetylglucosamine)-L-alanyl-D-isoglutaminyl-L-lysyl-D-alanyl-D-alanine + Glycyl-tRNA(Gly) ⇌ tRNA(Gly) + Und-PP-MurNAc-(GlcNAc)-L-Ala-D-isoglutaminyl-L-Lys-(Gly)-D-Ala-D-Ala | cytosol | 2.3.2.- | - | -
L-alanyl-tRNA:undecaprenyl-diphospho-N-acetylmuramoyl-(N-acetylglucosamine)-L-alanyl-gamma-D-glutamyl-L-lysyl-D-alanyl-D-alanine N6-alanyltransferase | Undecaprenyl-diphospho-N-acetylmuramoyl-(N-acetylglucosamine)-L-alanyl-gamma-D-glutamyl-L-lysyl-D-alanyl-D-alanine + L-Alanyl-tRNA ⇌ tRNA(Ala) + Undecaprenyl-diphospho-N-acetylmuramoyl-(N-acetylglucosamine)-L-alanyl-gamma-D-glutamyl-L-lysyl-(L-alanyl)-D-alanyl-D-alanine | cytosol | 2.3.2.10 | - | -
ATP:undecaprenol phosphotransferase | ATP + Undecaprenol → ADP + Undecaprenylphosphate | cytosol | 2.7.1.66 | - | -
Undecaprenyl-diphosphate phosphohydrolase | H2O + Bactoprenyl diphosphate → Phosphate + H+ + Undecaprenylphosphate | cytosol | 3.6.1.27 | - | -